# Glyoxylate and dicarboxylate metabolism - Sellimonas catena
KEGG pathway scaz00630
Organism: Sellimonas catena (Prokaryotes > Bacteria > Clostridia > Sellimonas)
Genes are placed on KEGG's reference pathway by orthology. The organism may not use every step.
Only part of this genome's gene assignments is listed here.
Class: Metabolism > Carbohydrate metabolism

## Reactions
  Glycine => L-Serine. 5,10-Methylenetetrahydrofolate + Glycine + H2O <=> Tetrahydrofolate + L-Serine (R00945, EC 2.1.2.1). Catalysed by glycine hydroxymethyltransferase: glyA (ACI3DN_07690), glyA (ACI3DN_15350).
  Glycine => Ammonia. Glycine + Tetrahydrofolate + NAD+ <=> 5,10-Methylenetetrahydrofolate + Ammonia + CO2 + NADH + H+ (R01221, EC 1.4.1.27). Catalysed by dihydrolipoyl dehydrogenase: lpdA (ACI3DN_07720); glycine cleavage system T protein (aminomethyltransferase): gcvT (ACI3DN_07695); glycine cleavage system H protein: gcvH (ACI3DN_07700).
  L-Glutamate => L-Glutamine. ATP + L-Glutamate + Ammonia <=> ADP + Orthophosphate + L-Glutamine (R00253, EC 6.3.1.2). Catalysed by glutamine synthetase: ACI3DN_00695.
  L-Glutamine + 2-Oxoglutarate => L-Glutamate. 2 L-Glutamate + 2 Oxidized ferredoxin <=> L-Glutamine + 2-Oxoglutarate + 2 Reduced ferredoxin + 2 H+ (R00021, EC 1.4.7.1). Catalysed by glutamate synthase (ferredoxin): gltB (ACI3DN_00680).
